A KEGG organism pathway
Organism: Defluviicoccus vanus (Prokaryotes > Bacteria > Alphaproteobacteria > Defluviicoccus)
Projected from a reference pathway through KEGG orthologs, so not all of it need apply to this organism.

Reaction sequence 1
Step 1: Phosphatidate => CDP-diacylglycerol. CTP + Phosphatidate <=> Diphosphate + CDP-diacylglycerol (R01799, EC 2.7.7.41). Catalysed by phosphatidate cytidylyltransferase: HQ394_16805.
Step 2: CDP-diacylglycerol => Phosphatidylserine. CDP-diacylglycerol + L-Serine <=> CMP + Phosphatidylserine (R01800, EC 2.7.8.8). Catalysed by CDP-diacylglycerol---serine O-phosphatidyltransferase: HQ394_00500.
Step 3: Phosphatidylserine => Phosphatidylethanolamine. Phosphatidylserine <=> Phosphatidylethanolamine + CO2 (R02055, EC 4.1.1.65). Catalysed by phosphatidylserine decarboxylase: HQ394_00505.

Further reactions
- 1,2-Diacyl-sn-glycerol => Phosphatidate. ATP + 1,2-Diacyl-sn-glycerol <=> ADP + Phosphatidate (R02240, EC 2.7.1.107). Catalysed by diacylglycerol kinase (ATP): HQ394_17555.
- sn-Glycero-3-phosphocholine => sn-Glycerol 3-phosphate + Choline. sn-Glycero-3-phosphocholine + H2O <=> Choline + sn-Glycerol 3-phosphate (R01030, EC 3.1.4.46). Catalysed by glycerophosphoryl diester phosphodiesterase: HQ394_11295.
- 1-Acyl-sn-glycerol 3-phosphate => Phosphatidate. Phosphatidate + CoA <=> 1-Acyl-sn-glycerol 3-phosphate + Acyl-CoA (R02241, EC 2.3.1.51). Catalysed by 1-acyl-sn-glycerol-3-phosphate acyltransferase: HQ394_15845.
- sn-Glycerol 3-phosphate <=> Glycerone phosphate. sn-Glycerol 3-phosphate + FAD <=> Glycerone phosphate + FADH2 (R00848, EC 1.1.5.3). Catalysed by glycerol-3-phosphate dehydrogenase subunit C: HQ394_15525.
- sn-Glycerol 3-phosphate => 1-Acyl-sn-glycerol 3-phosphate. Acyl phosphate + sn-Glycerol 3-phosphate <=> 1-Acyl-sn-glycerol 3-phosphate + Orthophosphate (R12241, EC 2.3.1.275). Catalysed by acyl phosphate:glycerol-3-phosphate acyltransferase: plsY (HQ394_00150).
- Ethanolamine <=> Acetaldehyde. Ethanolamine <=> Acetaldehyde + Ammonia (R00749, EC 4.3.1.7). Catalysed by ethanolamine ammonia-lyase small subunit: eutC (HQ394_04100).
- sn-Glycero-3-phosphoethanolamine => Ethanolamine + sn-Glycerol 3-phosphate. sn-Glycero-3-phosphoethanolamine + H2O <=> Ethanolamine + sn-Glycerol 3-phosphate (R01470, EC 3.1.4.46). Catalysed by glycerophosphoryl diester phosphodiesterase: HQ394_11295.
- 2-Acyl-sn-glycero-3-phosphoethanolamine => Phosphatidylethanolamine. Acyl-[acyl-carrier protein] + 2-Acyl-sn-glycero-3-phosphoethanolamine <=> Acyl-carrier protein + Phosphatidylethanolamine (R04864, EC 2.3.1.40). Catalysed by acyl-[acyl-carrier-protein]-phospholipid O-acyltransferase / long-chain-fatty-acid--[acyl-carrier-protein] ligase: HQ394_16525.
- CDP-diacylglycerol => Phosphatidylglycerophosphate. CDP-diacylglycerol + sn-Glycerol 3-phosphate <=> CMP + Phosphatidylglycerophosphate (R01801, EC 2.7.8.5). Catalysed by CDP-diacylglycerol---glycerol-3-phosphate 3-phosphatidyltransferase: pgsA (HQ394_14015).
- Phosphatidylglycerol => Cardiolipin. 2 Phosphatidylglycerol <=> Cardiolipin + Glycerol (R07390, EC 2.7.8.-). Catalysed by cardiolipin synthase A/B: HQ394_13655.

The pathway described above: Glycerophospholipid metabolism - Defluviicoccus vanus
KEGG pathway dvn00564
Class: Metabolism > Lipid metabolism

Modules complete in this genome
- Phosphatidylethanolamine (PE) biosynthesis, PA => PS => PE (M00093)
